# Protein biosynthesis > organelle machinery > mitochondrial ribosome > large ribosomal subunit proteome > component mtRPL27

Organism: Hordeum vulgare
Source: MapMan bin assignment (PLAZA 5.0)

Genes assigned to this bin (1):
- Horvu_MOREX_2H01G399400

Identifier: 17.7.1.1.24
Parent bin: Protein biosynthesis > organelle machinery > mitochondrial ribosome > large ribosomal subunit proteome
